MapMan bin: Vesicle trafficking > post-Golgi trafficking > vesicle tethering > RAB-GTPase guanyl-nucleotide exchange > RAB-H1 GTPase nucleotide exchange factor (LOT)
Species: Trochodendron aralioides
Database: MapMan bin assignment (PLAZA 5.0)
Identifier: 22.3.4.3.1
Parent bin: Vesicle trafficking > post-Golgi trafficking > vesicle tethering > RAB-GTPase guanyl-nucleotide exchange

Genes assigned to this bin (1):
- TAR369G0463
